Urea cycle in Selenihalanaerobacter shriftii

Class: Nitrogen metabolism. Proteins placed by automatic annotation (unreviewed entries).

Sub-pathway: L-ornithine and urea from L-arginine
Step 1 of 1: arginase (EC 3.5.3.1). Genes: SAMN02745118_02446 (A0A1T4Q5X8)
  L-arginine + H2O = urea + L-ornithine [RHEA:20569]
